Pentose phosphate pathway in Haliaeetus albicilla

Class: Carbohydrate degradation. Proteins placed by automatic annotation (unreviewed entries).

Sub-pathway: D-glyceraldehyde 3-phosphate and beta-D-fructose 6-phosphate from D-ribose 5-phosphate and D-xylulose 5-phosphate (non-oxidative stage)
Step 2 of 3: transaldolase (EC 2.2.1.2). Genes: Taldo1 (HALALB_R07683, A0A7K7NB23)
  D-sedoheptulose 7-phosphate + D-glyceraldehyde 3-phosphate = D-erythrose 4-phosphate + beta-D-fructose 6-phosphate [RHEA:17053]

Sub-pathway: D-ribulose 5-phosphate from D-glucose 6-phosphate (oxidative stage)
Step 2 of 3: 6-phosphogluconolactonase (EC 3.1.1.31). Genes: Pgls (HALALB_R06001, A0A7K7NXG6)
  6-phospho-D-glucono-1,5-lactone + H2O = 6-phospho-D-gluconate + H(+) [RHEA:12556]
Step 2 of 3: 6-phosphogluconolactonase (EC 3.1.1.31); glucose-6-phosphate dehydrogenase (NADP(+)) (EC 1.1.1.49); glucose-6-phosphate dehydrogenase [NAD(P)(+)] (EC 1.1.1.363); glucose 1-dehydrogenase [NAD(P)(+)] (EC 1.1.1.47). Genes: H6pd (HALALB_R09487, A0A7K7N8L5)
  6-phospho-D-glucono-1,5-lactone + H2O = 6-phospho-D-gluconate + H(+) [RHEA:12556]
  D-glucose 6-phosphate + NADP(+) = 6-phospho-D-glucono-1,5-lactone + NADPH + H(+) [RHEA:15841]
  D-glucose 6-phosphate + NAD(+) = 6-phospho-D-glucono-1,5-lactone + NADH + H(+) [RHEA:38215]
  D-glucose + NADP(+) = D-glucono-1,5-lactone + NADPH + H(+) [RHEA:14405]
  D-galactose 6-phosphate + NADP(+) = 6-phospho-D-galactono-1,5-lactone + NADPH + H(+) [RHEA:62072]
  D-glucose 6-sulfate + NADP(+) = 6-sulfo-D-glucono-1,5-lactone + NADPH + H(+) [RHEA:62080]
  D-glucose + NAD(+) = D-glucono-1,5-lactone + NADH + H(+) [RHEA:14293]
  D-glucosamine 6-phosphate + NADP(+) = 2-amino-2-deoxy-6-phospho-D-glucono-1,5-lactone + NADPH + 2 H(+) [RHEA:62088]
  2-deoxy-D-glucose 6-phosphate + NAD(+) = 2-deoxy-6-phospho-D-glucono-1,5-lactone + NADH + H(+) [RHEA:62064]
  D-galactose 6-phosphate + NAD(+) = 6-phospho-D-galactono-1,5-lactone + NADH + H(+) [RHEA:62076]
  2-deoxy-D-glucose 6-phosphate + NADP(+) = 2-deoxy-6-phospho-D-glucono-1,5-lactone + NADPH + H(+) [RHEA:62068]
Step 3 of 3: phosphogluconate dehydrogenase (NADP(+)-dependent, decarboxylating) (EC 1.1.1.44). Genes: Pgd (HALALB_R09493, A0A7K7N8J0)
  6-phospho-D-gluconate + NADP(+) = D-ribulose 5-phosphate + CO2 + NADPH [RHEA:10116]

Not placed at a step:
Other members. Genes: Rpia (HALALB_R06688, A0A7K7N238)
